Organism: Candidatus Rhodoluna planktonica. Proteins placed by automatic annotation (unreviewed entries).

Sub-pathway: 2-hydroxy-3-oxobutyl phosphate from D-ribulose 5-phosphate
Step 1 of 1: 3,4-dihydroxy-2-butanone-4-phosphate synthase (EC 4.1.99.12); GTP cyclohydrolase II (EC 3.5.4.25). Genes: ribA (A4Z71_05580, A0A1D9E055)
  D-ribulose 5-phosphate = (2S)-2-hydroxy-3-oxobutyl phosphate + formate + H(+) [RHEA:18457]
  GTP + 4 H2O = 2,5-diamino-6-hydroxy-4-(5-phosphoribosylamino)-pyrimidine + formate + 2 phosphate + 3 H(+) [RHEA:23704]

Sub-pathway: 5-amino-6-(D-ribitylamino)uracil from GTP
Step 2 of 4: diaminohydroxyphosphoribosylaminopyrimidine deaminase (EC 3.5.4.26); 5-amino-6-(5-phosphoribosylamino)uracil reductase (EC 1.1.1.193). Genes: A4Z71_05570 (A0A1D9E056)
  2,5-diamino-6-hydroxy-4-(5-phosphoribosylamino)-pyrimidine + H2O + H(+) = 5-amino-6-(5-phospho-D-ribosylamino)uracil + NH4(+) [RHEA:21868]
  5-amino-6-(5-phospho-D-ribitylamino)uracil + NADP(+) = 5-amino-6-(5-phospho-D-ribosylamino)uracil + NADPH + H(+) [RHEA:17845]

Sub-pathway: riboflavin from 2-hydroxy-3-oxobutyl phosphate and 5-amino-6-(D-ribitylamino)uracil
Step 1 of 2: 6,7-dimethyl-8-ribityllumazine synthase (EC 2.5.1.78). Genes: ribH (A4Z71_05585, A0A1D9E018)
  (2S)-2-hydroxy-3-oxobutyl phosphate + 5-amino-6-(D-ribitylamino)uracil = 6,7-dimethyl-8-(1-D-ribityl)lumazine + phosphate + 2 H2O + H(+) [RHEA:26152]

Pathway: riboflavin biosynthesis (cofactor biosynthesis) in Candidatus Rhodoluna planktonica.
